TRNA-queuosine biosynthesis in Qipengyuania nanhaisediminis

Class: tRNA modification. Proteins placed by automatic annotation (unreviewed entries).

Member: preQ1 synthase (EC 1.7.1.13). Genes: queF (SAMN04488060_2367, A0A1I5PEJ6)
  7-aminomethyl-7-carbaguanine + 2 NADP(+) = 7-cyano-7-carbaguanine + 2 NADPH + 3 H(+) [RHEA:13409]
Member: tRNA-guanosine(34) preQ1 transglycosylase (EC 2.4.2.29). Genes: tgt (SAMN04488060_1647, A0A1I5MXY7)
  7-aminomethyl-7-carbaguanine + guanosine(34) in tRNA = 7-aminomethyl-7-carbaguanosine(34) in tRNA + guanine [RHEA:24104]
Member: S-adenosylmethionine:tRNA ribosyltransferase-isomerase (EC 2.4.99.17). Genes: queA (SAMN04488060_1652, A0A1I5MZF0)
  7-aminomethyl-7-carbaguanosine(34) in tRNA + S-adenosyl-L-methionine = epoxyqueuosine(34) in tRNA + adenine + L-methionine + 2 H(+) [RHEA:32155]
Member: epoxyqueuosine reductase (EC 1.17.99.6). Genes: queG (SAMN04488060_0432, A0A1I5KQ58)
  epoxyqueuosine(34) in tRNA + AH2 = queuosine(34) in tRNA + A + H2O [RHEA:32159]
